# Vesicle trafficking > post-Golgi trafficking > vesicle tethering > RAB-GTPase membrane association > RAB-GDI displacement factor (GDF) activities > H-class Rab-GDF protein

Organism: Miscanthus sinensis
Source: MapMan bin assignment (PLAZA 5.0)

Genes assigned to this bin (2):
- Misin07G027100
- Misin08G026400

Identifier: 22.3.4.4.3.3
Parent bin: Vesicle trafficking > post-Golgi trafficking > vesicle tethering > RAB-GTPase membrane association > RAB-GDI displacement factor (GDF) activities
